Aromatic Compounds Degradation, B Ketoadipate pathway in Rhodopseudomonas palustris BAL398
Subsystem of EMBL GEMs Rhodopseudomonas palustris BAL398, a genome-scale metabolic model of Rhodopseudomonas palustris BAL398. It holds 13 reactions and 10 genes.
The model file names no subsystems; reactions are grouped by the subsystem or pathway that their identifiers have in BiGG, VMH, KEGG or MetaCyc, so a group may be only a fragment of its pathway.

1. 4 hydroxybenzoate NADPHoxygen oxidoreductase  3 hydroxylating, EC 1.14.13.33
   4-Hydroxybenzoate + H+ + NADPH + O2 -> H2O + NADP+ + 3,4-Dihydroxybenzoate  (cytosol)
   Genes: WP_044414585.1

2. Protocatechuate 3 4 dioxygenase, EC 1.13.11.3
   O2 + 3,4-Dihydroxybenzoate -> 2 H+ + Cis,cis-Butadiene-1,2,4-tricarboxylate  (cytosol)

3. MUCCY kt, EC 5.5.1.2
   H+ + Cis,cis-Butadiene-1,2,4-tricarboxylate -> 4-Carboxymuconolactone  (cytosol)
   Genes: WP_044414544.1

4. 4CMLCL kt, EC 4.1.1.44
   H+ + 4-Carboxymuconolactone -> CO2 + 5-Oxo-4,5-dihydrofuran-2-acetate  (cytosol)
   Genes: WP_044415418.1

5. 3-oxoadipate enol-lactone hydrolase, EC 3.1.1.24
   H2O + 5-Oxo-4,5-dihydrofuran-2-acetate -> H+ + 3-Oxoadipate  (cytosol)
   Genes: WP_080900820.1

6. 3-oxoadipate CoA-transferase, EC 2.8.3.6
   Succinyl-CoA + 3-Oxoadipate -> 3-Oxoadipyl-CoA + Succinate  (cytosol)
   Genes: WP_044414539.1 and WP_044414540.1

7. Benzoate 1,2-dioxygenase, EC 1.14.12.10
   H+ + NADH + O2 + Benzoate -> NAD+ + Cis-1,2-Dihydroxycyclohexa-3,5-diene-1-carboxylate  (cytosol)

8. 1,2-dihydrodihydroxybenzoate dehydrogenase, EC 1.3.1.25
   NAD+ + Cis-1,2-Dihydroxycyclohexa-3,5-diene-1-carboxylate -> CO2 + NADH + Catechol  (cytosol)

9. Coniferyl alcohol dehydrogenase
   NAD+ + Coniferol -> H+ + NADH + Coniferyl aldehyde  (cytosol)

10. Coniferyl aldehyde dehydrogenase, EC 1.2.1.68
   H2O + NAD+ + Coniferyl aldehyde -> 2 H+ + NADH + Ferulate  (cytosol)
   Genes: WP_044411754.1

11. Feruloyl coenzyme A synthetase  AMP forming, EC 6.2.1.34
   ATP + CoA + Ferulate -> AMP + Diphosphate + Feruloyl-CoA  (cytosol)
   Genes: WP_044409554.1

12. Enoyl coa hydratasealdolase, EC 4.1.2.41
   H2O + Feruloyl-CoA -> Acetyl-CoA + Vanillin  (cytosol)

13. Vanillateoxygen oxidoreductase  demethylating, EC 1.14.13.82
   H+ + NADH + O2 + Vanillate -> Formaldehyde + H2O + NAD+ + 3,4-Dihydroxybenzoate  (cytosol)
   Genes: WP_044413998.1 and WP_044414027.1

Genes: WP_044414539.1, WP_044414540.1, WP_044415418.1, WP_044414585.1, WP_044411754.1, WP_044409554.1, WP_044414544.1, WP_080900820.1, WP_044413998.1, WP_044414027.1